Riboflavin metabolism - Bradyrhizobium ottawaense
KEGG pathway bot00740
Organism: Bradyrhizobium ottawaense (Prokaryotes > Bacteria > Alphaproteobacteria > Bradyrhizobium)
Derived from the reference map by orthology, which does not show that the pathway is active here.
Class: Metabolism > Metabolism of cofactors and vitamins

Riboflavin biosynthesis, plants and bacteria, GTP => riboflavin/FMN/FAD (module M00125, partly present)
1) GTP => 2,5-Diamino-6-(5-phospho-D-ribosylamino)pyrimidin-4(3H)-one. GTP + 4 H2O <=> Formate + 2,5-Diamino-6-(5-phospho-D-ribosylamino)pyrimidin-4(3H)-one + 2 Orthophosphate (R00425, EC 3.5.4.25). Catalysed by 3,4-dihydroxy 2-butanone 4-phosphate synthase / GTP cyclohydrolase II: ribB (CIT37_06915), ribB (CIT37_40520).
2) 2,5-Diamino-6-(5-phospho-D-ribosylamino)pyrimidin-4(3H)-one => 5-Amino-6-(5'-phosphoribosylamino)uracil. 2,5-Diamino-6-(5-phospho-D-ribosylamino)pyrimidin-4(3H)-one + H2O <=> 5-Amino-6-(5'-phosphoribosylamino)uracil + Ammonia (R03459, EC 3.5.4.26). Catalysed by diaminohydroxyphosphoribosylaminopyrimidine deaminase / 5-amino-6-(5-phosphoribosylamino)uracil reductase: ribD (CIT37_28980).
3) 5-Amino-6-(5'-phosphoribosylamino)uracil => 5-Amino-6-(5'-phospho-D-ribitylamino)uracil. 5-Amino-6-(5'-phospho-D-ribitylamino)uracil + NADP+ <=> 5-Amino-6-(5'-phosphoribosylamino)uracil + NADPH + H+ (R03458, EC 1.1.1.193). Catalysed by diaminohydroxyphosphoribosylaminopyrimidine deaminase / 5-amino-6-(5-phosphoribosylamino)uracil reductase: ribD.
4) 5-Amino-6-(5'-phospho-D-ribitylamino)uracil => 5-Amino-6-(1-D-ribitylamino)uracil. Reaction R07280. No gene is listed for this step.
5) New starting compound: D-Ribulose 5-phosphate => L-3,4-Dihydroxybutan-2-one 4-phosphate. D-Ribulose 5-phosphate <=> L-3,4-Dihydroxybutan-2-one 4-phosphate + Formate (R07281, EC 4.1.99.12). Catalysed by 3,4-dihydroxy 2-butanone 4-phosphate synthase / GTP cyclohydrolase II: ribB.
6) 5-Amino-6-(1-D-ribitylamino)uracil + L-3,4-Dihydroxybutan-2-one 4-phosphate => 6,7-Dimethyl-8-(D-ribityl)lumazine. 5-Amino-6-(1-D-ribitylamino)uracil + L-3,4-Dihydroxybutan-2-one 4-phosphate <=> 6,7-Dimethyl-8-(D-ribityl)lumazine + 2 H2O + Orthophosphate (R04457, EC 2.5.1.78). Catalysed by 6,7-dimethyl-8-ribityllumazine synthase: ribH (CIT37_28990), CIT37_17935.
7) 6,7-Dimethyl-8-(D-ribityl)lumazine => Riboflavin. 2 6,7-Dimethyl-8-(D-ribityl)lumazine <=> Riboflavin + 5-Amino-6-(1-D-ribitylamino)uracil (R00066, EC 2.5.1.9). Catalysed by riboflavin synthase: CIT37_28985.
8) Riboflavin => FMN. ATP + Riboflavin <=> ADP + FMN (R00549, EC 2.7.1.26). Catalysed by riboflavin kinase / FMN adenylyltransferase: CIT37_17795.
9) FMN => FAD. ATP + FMN <=> Diphosphate + FAD (R00161, EC 2.7.7.2). Catalysed by riboflavin kinase / FMN adenylyltransferase: CIT37_17795.

Further reactions
* Reduced FMN => Dimethylbenzimidazole. Reduced FMN + Oxygen <=> Dimethylbenzimidazole + D-Erythrose 4-phosphate + H2O (R09083, EC 1.13.11.79). Catalysed by 5,6-dimethylbenzimidazole synthase: bluB (CIT37_37290).
* Dimethylallyl phosphate + Reduced FMN => Prenylated FMNH2. Dimethylallyl phosphate + Reduced FMN <=> Prenylated FMNH2 + Orthophosphate (R11225, EC 2.5.1.129). Catalysed by flavin prenyltransferase: CIT37_36565, CIT37_22705.
